A KEGG organism pathway
Organism: Cephus cinctus (wheat stem sawfly) (Eukaryotes > Animals > Insects > Hymenoptera)
The steps and any description are KEGG's general ones. This genome's genes are matched to them by orthology.

[Genes]
TfIIA-L (107262978): transcription initiation factor IIA subunit 1 isoform X2 [K03122]
TfIIA-S (107267027): transcription initiation factor IIA subunit 2 [K03123]
TfIIB (107266160): transcription initiation factor IIB [K03124]
Tbp (107264779): TATA-box-binding protein isoform X1 [K03120]
Trf2 (107270948): TATA box-binding protein-like protein 1 [K03120]
Trf (107263786): TATA-box-binding protein isoform X1 [K03120]
Taf1 (107271269): transcription initiation factor TFIID subunit 1 isoform X1 [K03125; EC 2.3.1.48, 2.7.11.1]
Taf2 (107272142): transcription initiation factor TFIID subunit 2 [K03128]
Taf7 (107269111): transcription initiation factor TFIID subunit 7 [K03132]
Taf8 (107268869): transcription initiation factor TFIID subunit 8 [K14649]
Taf3 (107262755): transcription initiation factor TFIID subunit 3 isoform X1 [K14650]
107263648: transcription initiation factor TFIID subunit 10 [K03134]
Taf5 (107266687): transcription initiation factor TFIID subunit 5 [K03130]
wda (107262731): TAF5-like RNA polymerase II p300/CBP-associated factor-associated factor 65 kDa subunit 5L [K03130]
Taf4 (107263522): transcription initiation factor TFIID subunit 4 isoform X1 [K03129]
Taf12 (107273367): transcription initiation factor TFIID subunit 12 isoform X1 [K03126]
107272600: uncharacterized protein LOC107272600 isoform X2 [K03131]
Taf6 (107270317): transcription initiation factor TFIID subunit 6 isoform X1 [K03131]
Taf9 (107264299): transcription initiation factor TFIID subunit 9 [K03133]
Taf11 (107265540): transcription initiation factor TFIID subunit 11 isoform X1 [K03135]
Taf13 (107264541): transcription initiation factor TFIID subunit 13 isoform X1 [K03127]
TfIIEalpha (107266136): general transcription factor IIE subunit 1 [K03136]
TfIIEbeta (107269436): general transcription factor IIE subunit 2 [K03137]
TfIIFalpha (107270385): general transcription factor IIF subunit 1 [K03138]
TfIIFbeta (107264070): general transcription factor IIF subunit 2 [K03139; EC 5.6.2.-]
Tfb1 (107266964): general transcription factor IIH subunit 1 isoform X1 [K03141]
Ssl1 (107267952): general transcription factor IIH subunit 2 [K03142]
Tfb4 (107267533): general transcription factor IIH subunit 3 [K03143]
mrn (107267498): general transcription factor IIH subunit 4 [K03144]
hay (107272566): general transcription and DNA repair factor IIH helicase subunit XPB [K10843; EC 5.6.2.4]
Xpd (107269840): general transcription and DNA repair factor IIH helicase subunit XPD [K10844; EC 5.6.2.3]
Cdk7 (107268272): cyclin-dependent kinase 7 [K02202; EC 2.7.11.22, 2.7.11.23]
Mat1 (107269015): CDK-activating kinase assembly factor MAT1 [K10842]
CycH (107268414): cyclin-H isoform X2 [K06634]

The pathway described above: Basal transcription factors - Cephus cinctus (wheat stem sawfly)
KEGG pathway ccin03022
Class: Genetic Information Processing > Transcription
